LPS core biosynthesis in Roseivivax marinus

Class: Bacterial outer membrane biogenesis. Proteins placed by automatic annotation (unreviewed entries).

Member: lipid IVA 3-deoxy-D-manno-octulosonic acid transferase (EC 2.4.99.12). Genes: ATO8_18794 (W4HG22), ATO8_13041 (W4HIG1)
  lipid IVA (E. coli) + CMP-3-deoxy-beta-D-manno-octulosonate = alpha-Kdo-(2->6)-lipid IVA (E. coli) + CMP + H(+) [RHEA:28066]
